Organism: Cellulomonas aerilata. Proteins placed by automatic annotation (unreviewed entries).

Sub-pathway: FAD from FMN
Step 1 of 1: FAD synthase (EC 2.7.7.2); riboflavin kinase (EC 2.7.1.26). Genes: ribF (CAE01nite_33470, A0A512DGP8)
  FMN + ATP + H(+) = FAD + diphosphate [RHEA:17237]
  riboflavin + ATP = FMN + ADP + H(+) [RHEA:14357]

Pathway: FAD biosynthesis (cofactor biosynthesis) in Cellulomonas aerilata.
